Pathway: Tryptophan metabolism - Kosakonia sp. MUSA4
KEGG pathway kou00380
Organism: Kosakonia sp. MUSA4 (Prokaryotes > Bacteria > Enterobacteria > Kosakonia)
Projected from a reference pathway through KEGG orthologs, so not all of it need apply to this organism.
Class: Metabolism > Amino acid metabolism

## Reactions
Serotonin => N-Acetylserotonin. Acetyl-CoA + Serotonin <=> CoA + N-Acetylserotonin (R02911, EC 2.3.1.87). Catalysed by aralkylamine N-acetyltransferase: C0557_18400.
3-Hydroxyanthranilate => Cinnavalininate. 2 3-Hydroxyanthranilate + 4 Oxygen <=> Cinnavalininate + 2 Superoxide + 2 Hydrogen peroxide + 2 H+ (R02670, EC 1.11.1.21, 1.11.1.6). Catalysed by catalase: C0557_09860, C0557_12575; catalase-peroxidase: katG (C0557_14125).
Indolepyruvate => Indole-3-acetaldehyde. Indolepyruvate <=> Indole-3-acetaldehyde + CO2 (R01974, EC 4.1.1.74). Catalysed by indolepyruvate decarboxylase: C0557_17880.
Indole-3-acetaldehyde => Indole-3-acetate. Indole-3-acetaldehyde + NAD+ + H2O <=> Indole-3-acetate + NADH + H+ (R02678, EC 1.2.1.3). Catalysed by aldehyde dehydrogenase (NAD+): C0557_11480.
(Indol-3-yl)acetamide => Indole-3-acetate. (Indol-3-yl)acetamide + H2O <=> Indole-3-acetate + Ammonia (R03096, EC 3.5.1.4). Catalysed by amidase: C0557_11615, C0557_18135.
2-Oxoadipate => Glutaryl-CoA. 2-Oxoadipate + CoA + NAD+ <=> Glutaryl-CoA + CO2 + NADH + H+ (R01933, EC 1.2.1.-). Catalysed by dihydrolipoyl dehydrogenase: lpdA (C0557_03240); 2-oxoglutarate dehydrogenase E2 component (dihydrolipoamide succinyltransferase): C0557_07125.
Crotonoyl-CoA => (S)-3-Hydroxybutanoyl-CoA. (S)-3-Hydroxybutanoyl-CoA <=> Crotonoyl-CoA + H2O (R03026, EC 4.2.1.17). Catalysed by 3-hydroxyacyl-CoA dehydrogenase / enoyl-CoA hydratase / 3-hydroxybutyryl-CoA epimerase: fadJ (C0557_17620); 3-hydroxyacyl-CoA dehydrogenase / enoyl-CoA hydratase / 3-hydroxybutyryl-CoA epimerase / enoyl-CoA isomerase: fadB (C0557_27500).
(S)-3-Hydroxybutanoyl-CoA => Acetoacetyl-CoA. (S)-3-Hydroxybutanoyl-CoA + NAD+ <=> Acetoacetyl-CoA + NADH + H+ (R01975, EC 1.1.1.35). Catalysed by 3-hydroxyacyl-CoA dehydrogenase / enoyl-CoA hydratase / 3-hydroxybutyryl-CoA epimerase: fadJ; 3-hydroxyacyl-CoA dehydrogenase / enoyl-CoA hydratase / 3-hydroxybutyryl-CoA epimerase / enoyl-CoA isomerase: fadB.
Acetoacetyl-CoA => Acetyl-CoA. 2 Acetyl-CoA <=> CoA + Acetoacetyl-CoA (R00238, EC 2.3.1.9). Catalysed by acetyl-CoA C-acetyltransferase: C0557_15915, C0557_15935, C0557_21095, C0557_25965.
5-Hydroxyindoleacetaldehyde => 5-Hydroxyindoleacetate. 5-Hydroxyindoleacetaldehyde + NAD+ + H2O <=> 5-Hydroxyindoleacetate + H+ + NADH (R04903, EC 1.2.1.3). Catalysed by aldehyde dehydrogenase (NAD+): C0557_11480.
